C21-steroid hormone metabolism in Aramus guarauna

Class: Lipid metabolism. Proteins placed by automatic annotation (unreviewed entries).

Member: cholesterol monooxygenase (side-chain-cleaving) (EC 1.14.15.6). Genes: Cyp11a1 (ARAGUA_R14168, A0A7L1SU59)
  6 reduced [adrenodoxin] + cholesterol + 3 O2 + 6 H(+) = 4-methylpentanal + pregnenolone + 6 oxidized [adrenodoxin] + 4 H2O [RHEA:35739]
